# malonic aciduria pathway

Organism: Heterocephalus glaber
Source: Rat Genome Database Pathway Ontology annotations
Evidence codes: ISO sequence orthology

A rare inherited metabolic condition due to alterations in the activity of malonyl-CoA decarboxylase.

Genes annotated directly: ISO from SMPDB (18):
- Mcee (methylmalonyl-CoA epimerase)
- Pcca (propionyl-CoA carboxylase subunit alpha)
- Bckdha (branched chain keto acid dehydrogenase E1 subunit alpha)
- Acss1 (acyl-CoA synthetase short chain family member 1)
- Abat (4-aminobutyrate aminotransferase)
- Acss3 (acyl-CoA synthetase short chain family member 3)
- Acadm (acyl-CoA dehydrogenase medium chain)
- Dbt (dihydrolipoamide branched chain transacylase E2)
- Mlycd (malonyl-CoA decarboxylase)
- Dld (dihydrolipoamide dehydrogenase)
- Acaca (acetyl-CoA carboxylase alpha)
- Mmut (methylmalonyl-CoA mutase)
- Hibch (3-hydroxyisobutyryl-CoA hydrolase)
- Pccb (propionyl-CoA carboxylase subunit beta)
- Bckdhb (branched chain keto acid dehydrogenase E1 subunit beta)
- Acat1 (acetyl-CoA acetyltransferase 1)
- Echs1 (enoyl-CoA hydratase, short chain 1)
- Aldh6a1 (aldehyde dehydrogenase 6 family member A1)

Identifier: PW:0002289
Synonyms: malonic aciduria disease pathway
Parent terms: is a inborn error of metabolism pathway
